Osmoregulated periplasmic glucan (OPG) biosynthesis in Pacificibacter marinus

Class: Glycan metabolism. Proteins placed by automatic annotation (unreviewed entries).

Other members. Genes: mdoG (PAM7971_00510, A0A1Y5RJB2)
